Organism: Sorghum bicolor
Source: MapMan bin assignment (PLAZA 5.0)

Genes assigned to this bin (1):
- LOC8067921 (uncharacterized LOC8067921)

MapMan bin: RNA biosynthesis > RNA polymerase I-dependent transcription > TFIf basal transcription factor heterodimer > large subunit
Identifier: 15.2.5.2
Parent bin: RNA biosynthesis > RNA polymerase I-dependent transcription > TFIf basal transcription factor heterodimer
